MapMan bin: RNA processing > pre-mRNA splicing > spliceosome assembly and disassembly > RNA helicase activities
Species: Glycine max
Database: MapMan bin assignment (PLAZA 5.0)
Identifier: 16.2.7.1
Parent bin: RNA processing > pre-mRNA splicing > spliceosome assembly and disassembly
Child terms with annotated genes: RNA processing > pre-mRNA splicing > spliceosome assembly and disassembly > RNA helicase activities > RNA helicase (Sub2) (4); RNA processing > pre-mRNA splicing > spliceosome assembly and disassembly > RNA helicase activities > RNA helicase (Prp5) (2); RNA processing > pre-mRNA splicing > spliceosome assembly and disassembly > RNA helicase activities > RNA helicase (Prp28) (2); RNA processing > pre-mRNA splicing > spliceosome assembly and disassembly > RNA helicase activities > RNA helicase (Brr2) (3); RNA processing > pre-mRNA splicing > spliceosome assembly and disassembly > RNA helicase activities > RNA helicase (Prp2) (2); RNA processing > pre-mRNA splicing > spliceosome assembly and disassembly > RNA helicase activities > RNA helicase (Prp16) (2); RNA processing > pre-mRNA splicing > spliceosome assembly and disassembly > RNA helicase activities > RNA helicase (Prp22) (2)

RNA processing > pre-mRNA splicing > spliceosome assembly and disassembly > RNA helicase activities > RNA helicase (Sub2) (4):
LOC100785358 LOC100796232 LOC100799082 LOC100808957

RNA processing > pre-mRNA splicing > spliceosome assembly and disassembly > RNA helicase activities > RNA helicase (Prp5) (2):
LOC100806467, LOC100784306

RNA processing > pre-mRNA splicing > spliceosome assembly and disassembly > RNA helicase activities > RNA helicase (Prp28) (2):
LOC100792810, LOC100799264

RNA processing > pre-mRNA splicing > spliceosome assembly and disassembly > RNA helicase activities > RNA helicase (Brr2) (3):
LOC100816176, LOC100811503, LOC100780515

RNA processing > pre-mRNA splicing > spliceosome assembly and disassembly > RNA helicase activities > RNA helicase (Prp2) (2):
- LOC100791029 (pre-mRNA-splicing factor ATP-dependent RNA helicase DEAH1)
- LOC100809559 (pre-mRNA-splicing factor ATP-dependent RNA helicase DEAH1)

RNA processing > pre-mRNA splicing > spliceosome assembly and disassembly > RNA helicase activities > RNA helicase (Prp16) (2):
LOC100804199, LOC100817761

RNA processing > pre-mRNA splicing > spliceosome assembly and disassembly > RNA helicase activities > RNA helicase (Prp22) (2):
- LOC100782527 (pre-mRNA-splicing factor ATP-dependent RNA helicase DEAH10)
- LOC100815345 (pre-mRNA-splicing factor ATP-dependent RNA helicase DEAH10)
